Chromatin organisation > chromatin structure > DNA bridging
Physcomitrium patens, MapMan bin assignment (MapMan store resource 542)

Identifier: 12.1.2
Parent bin: Chromatin organisation > chromatin structure
Child terms with annotated genes: Chromatin organisation > chromatin structure > DNA bridging > linker histone (H1) (5)

Chromatin organisation > chromatin structure > DNA bridging > linker histone (H1) (5):
- pp3c5_3110v3.1
- pp3c21_4670v3.1
- pp3c6_25560v3.1
- pp3c18_19330v3.1
- pp3c18_14270v3.1
